# Viral life cycle - HIV-1 - Streptomyces bingchenggensis
KEGG pathway sbh03250
Organism: Streptomyces bingchenggensis (Prokaryotes > Bacteria > Actinomycetota > Streptomyces)
The steps and any description are KEGG's general ones. This genome's genes are matched to them by orthology.
Class: Genetic Information Processing > Information processing in viruses

[Genes]
SBI_05397: putative peptidylprolyl isomerase [K03767; EC 5.2.1.8]
